Organism: Pseudomonas syringae pv. syringae B728a. Proteins placed by automatic annotation (unreviewed entries).

Sub-pathway: cob(II)yrinate a,c-diamide from precorrin-2 (aerobic route)
Step 1 of 10: precorrin-2 C(20)-methyltransferase (EC 2.1.1.130). Genes: Psyr_4415 (Q4ZN27)
  precorrin-2 + S-adenosyl-L-methionine = precorrin-3A + S-adenosyl-L-homocysteine + H(+) [RHEA:16841]
Step 9 of 10: hydrogenobyrinic acid a,c-diamide synthase (glutamine-hydrolyzing) (EC 6.3.5.9). Genes: cobB (Psyr_3680, Q4ZQ60)
  hydrogenobyrinate + 2 L-glutamine + 2 ATP + 2 H2O = hydrogenobyrinate a,c-diamide + 2 L-glutamate + 2 ADP + 2 phosphate + 2 H(+) [RHEA:12544]

Sub-pathway: adenosylcobalamin from cob(II)yrinate a,c-diamide
Step 2 of 7: corrinoid adenosyltransferase (EC 2.5.1.17). Genes: Psyr_4090 (Q4ZP02), Psyr_3681 (Q4ZQ59)
  2 cob(II)yrinate a,c diamide + reduced [electron-transfer flavoprotein] + 2 ATP = 2 adenosylcob(III)yrinate a,c-diamide + 2 triphosphate + oxidized [electron-transfer flavoprotein] + 3 H(+) [RHEA:11528]
  2 cob(II)alamin + reduced [electron-transfer flavoprotein] + 2 ATP = 2 adenosylcob(III)alamin + 2 triphosphate + oxidized [electron-transfer flavoprotein] + 3 H(+) [RHEA:28671]
Step 5 of 7: adenosylcobinamide-phosphate guanylyltransferase (EC 2.7.7.62); adenosylcobinamide kinase (EC 2.7.1.156). Genes: Psyr_3675 (Q4ZQ65)
  adenosylcob(III)inamide phosphate + GTP + H(+) = adenosylcob(III)inamide-GDP + diphosphate [RHEA:22712]
  adenosylcob(III)inamide + ATP = adenosylcob(III)inamide phosphate + ADP + H(+) [RHEA:15769]
  adenosylcob(III)inamide + GTP = adenosylcob(III)inamide phosphate + GDP + H(+) [RHEA:15765]

Not placed at a step:
Member: threonine-phosphate decarboxylase (EC 4.1.1.81). Genes: Psyr_3677 (Q4ZQ63)
  O-phospho-L-threonine + H(+) = (R)-1-aminopropan-2-yl phosphate + CO2 [RHEA:11492]
Other members. Genes: Psyr_4420 (Q4ZN22), Psyr_4418 (Q4ZN24), Psyr_4416 (Q4ZN26), Psyr_4414 (Q4ZN28), cobD (Psyr_3678, Q4ZQ62), Psyr_3020 (Q4ZS18)

Pathway: adenosylcobalamin biosynthesis (cofactor biosynthesis) in Pseudomonas syringae pv. syringae B728a.
